Organism: Myxacorys almedinensis A. Proteins placed by automatic annotation (unreviewed entries).

Sub-pathway: 7,8-dihydroneopterin triphosphate from GTP
Step 1 of 1: GTP cyclohydrolase I (EC 3.5.4.16). Genes: folE (GS601_09895, A0A8J8CIC7)
  GTP + H2O = 7,8-dihydroneopterin 3'-triphosphate + formate + H(+) [RHEA:17473]

Pathway: 7,8-dihydroneopterin triphosphate biosynthesis (cofactor biosynthesis) in Myxacorys almedinensis A.
